MapMan bin: Photosynthesis > photophosphorylation > photosystem I > assembly and maintenance > assembly factor (PSA3)
Species: Zostera marina
Database: MapMan bin assignment (PLAZA 5.0)
Identifier: 1.1.4.3.8
Parent bin: Photosynthesis > photophosphorylation > photosystem I > assembly and maintenance

Genes assigned to this bin (1):
- Zosma06g07220
